Organism: Marchantia polymorpha
Source: MapMan bin assignment (MapMan store resource 538)

Genes assigned to this bin (1):
- mapoly0002s0067

MapMan bin: Cellular respiration > tricarboxylic acid cycle > succinate dehydrogenase complex > components > flavoprotein component SDH1
Identifier: 2.3.6.1.1
Parent bin: Cellular respiration > tricarboxylic acid cycle > succinate dehydrogenase complex > components
